Organism: Capsicum annuum
Source: MapMan bin assignment (PLAZA 5.0)

Genes assigned to this bin (1):
- CAN.G128.146

MapMan bin: External stimuli response > symbiont > symbiosis signalling pathway > symbiosis factor (VAPYRIN)
Identifier: 26.10.1.10
Parent bin: External stimuli response > symbiont > symbiosis signalling pathway
